EMBL GEMs Aquimarina longa SW024: Nucleotide Salvage Pathway
Organism: Aquimarina longa SW024
90 reactions and 37 genes.
The model file names no subsystems; reactions are grouped by the subsystem or pathway that their identifiers have in BiGG, VMH, KEGG or MetaCyc, so a group may be only a fragment of its pathway.

1. Adenylate kinase, EC 2.7.4.3
   AMP + ATP <-> 2 ADP  (cytosol)
   Genes: WP_082422620.1

2. Adentylate kinase (GTP), EC 2.7.4.4
   AMP + GTP <-> ADP + GDP  (cytosol)
   Genes: WP_062057235.1 or WP_082422620.1

3. Ap4A synthetase, EC 2.7.7
   2 ATP + H+ -> P1,P4-Bis(5'-adenosyl) tetraphosphate + Diphosphate  (cytosol)
   Genes: WP_062055530.1

4. Ap4A hydrolase, EC 3.6.1.41
   P1,P4-Bis(5'-adenosyl) tetraphosphate + H2O -> 2 ADP + 2 H+  (cytosol)

5. ATP amine hydrolysis (spontaneous), EC 3.5.4.18
   ATP + H+ + H2O -> ITP + Ammonium  (cytosol)
   Genes: none (spontaneous)

6. Adentylate kinase (ITP)
   AMP + ITP <-> ADP + IDP  (cytosol)
   Genes: WP_082422620.1

7. Nucleoside-triphosphatase (ITP), EC 3.6.1.5
   H2O + ITP -> H+ + IDP + Phosphate  (cytosol)
   Genes: WP_062056172.1

8. Nucleoside triphosphate pyrophosphorylase (itp), EC 3.6.1.8
   H2O + ITP -> H+ + IMP + Diphosphate  (cytosol)
   Genes: WP_062059106.1 or WP_062059530.1

9. 5'-nucleotidase (IMP), EC 3.1.3.5
   H2O + IMP -> Inosine + Phosphate  (cytosol)
   Genes: WP_062056710.1 or WP_062056954.1

10. Purine-nucleoside phosphorylase (Inosine), EC 2.4.2.15
   Inosine + Phosphate <-> Hypoxanthine + Alpha-D-Ribose 1-phosphate  (cytosol)
   Genes: WP_062062584.1

11. Hypoxanthine dehydrogenase, EC 1.17.1.4
   H2O + Hypoxanthine + NAD+ -> H+ + NADH + Xanthine  (cytosol)
   Genes: WP_062059264.1

12. Purine-nucleoside phosphorylase (Xanthosine), EC 2.4.2.1
   Phosphate + Xanthosine <-> Alpha-D-Ribose 1-phosphate + Xanthine  (cytosol)
   Genes: WP_062062584.1

13. Purine-nucleoside phosphorylase (Adenosine), EC 2.4.2.1
   Adenosine + Phosphate <-> Adenine + Alpha-D-Ribose 1-phosphate  (cytosol)
   Genes: WP_062062584.1

14. Adenine phosphoribosyltransferase, EC 2.4.2.8
   Adenine + 5-Phospho-alpha-D-ribose 1-diphosphate -> AMP + Diphosphate  (cytosol)
   Genes: WP_062060070.1

15. Purine-nucleoside phosphorylase (Deoxyadenosine), EC 2.4.2.1
   Deoxyadenosine + Phosphate <-> 2-Deoxy-D-ribose 1-phosphate + Adenine  (cytosol)
   Genes: WP_062062584.1

16. Deoxyuridine phosphorylase, EC 2.4.2.4
   Deoxyuridine + Phosphate <-> 2-Deoxy-D-ribose 1-phosphate + Uracil  (cytosol)
   Genes: WP_062054228.1 or WP_062062584.1

17. Purine-nucleoside phosphorylase (Deoxyguanosine), EC 2.4.2.4
   Deoxyguanosine + Phosphate <-> 2-Deoxy-D-ribose 1-phosphate + Guanine  (cytosol)
   Genes: WP_062062584.1

18. Purine-nucleoside phosphorylase (Deoxyinosine), EC 2.4.2.4
   Deoxyinosine + Phosphate <-> 2-Deoxy-D-ribose 1-phosphate + Hypoxanthine  (cytosol)
   Genes: WP_062062584.1

19. Thymidine phosphorylase, EC 2.4.2.4
   Phosphate + Thymidine <-> 2-Deoxy-D-ribose 1-phosphate + Thymine  (cytosol)
   Genes: WP_062054228.1

20. Guanine deaminase, EC 3.5.4.3
   Guanine + H+ + H2O -> Ammonium + Xanthine  (cytosol)
   Genes: WP_062053993.1

21. Xanthine dehydrogenase, EC 1.17.1.4
   H2O + NAD+ + Xanthine -> H+ + NADH + Urate  (cytosol)
   Genes: WP_062059264.1

22. Guanine phosphoribosyltransferase, EC 2.4.2.8
   Guanine + 5-Phospho-alpha-D-ribose 1-diphosphate -> GMP + Diphosphate  (cytosol)
   Genes: WP_062060070.1

23. Guanylate kinase (GMP:ATP), EC 2.7.4.8
   ATP + GMP <-> ADP + GDP  (cytosol)
   Genes: WP_062057235.1

24. 5'-nucleotidase (GMP), EC 3.1.3.5
   GMP + H2O -> Guanosine + Phosphate  (cytosol)
   Genes: WP_062056710.1 or WP_062056954.1 or WP_062057507.1

25. Purine-nucleoside phosphorylase (Guanosine), EC 2.4.2.15
   Guanosine + Phosphate <-> Guanine + Alpha-D-Ribose 1-phosphate  (cytosol)
   Genes: WP_062062584.1

26. Pyrimidine-nucleoside phosphorylase (uracil), EC 2.4.2.3
   Phosphate + Uridine <-> Alpha-D-Ribose 1-phosphate + Uracil  (cytosol)
   Genes: WP_062059353.1

27. Uracil phosphoribosyltransferase, EC 2.4.2.9
   5-Phospho-alpha-D-ribose 1-diphosphate + Uracil -> Diphosphate + UMP  (cytosol)
   Genes: WP_062056808.1 or WP_062057625.1 or WP_062061054.1

28. 5'-nucleotidase (UMP), EC 3.1.3.5
   H2O + UMP -> Phosphate + Uridine  (cytosol)
   Genes: WP_062056710.1 or WP_062056954.1 or WP_062057507.1 or WP_062062100.1

29. Uridine kinase  ATPUridine, EC 2.7.1.48
   ATP + Uridine -> ADP + H+ + UMP  (cytosol)
   Genes: WP_062060741.1

30. UMP kinase, EC 2.7.4.4
   ATP + UMP <-> ADP + UDP  (cytosol)
   Genes: WP_062055327.1 or WP_062056620.1

31. Uridine kinase (GTP:Uridine), EC 2.7.1.48
   GTP + Uridine -> GDP + H+ + UMP  (cytosol)
   Genes: WP_062060741.1

32. Cytidylate kinase (CMP), EC 2.7.4.25
   ATP + CMP <-> ADP + CDP  (cytosol)
   Genes: WP_062055327.1

33. Nucleoside-diphosphate kinase (ATP:CDP), EC 2.7.4.6
   ATP + CDP <-> ADP + CTP  (cytosol)
   Genes: WP_062060834.1

34. Nucleoside-triphosphatase (CTP), EC 3.6.1.5
   CTP + H2O -> CDP + H+ + Phosphate  (cytosol)
   Genes: WP_062056172.1

35. Pyruvate kinase(4), EC 2.7.1.40
   CDP + H+ + Phosphoenolpyruvate -> CTP + Pyruvate  (cytosol)
   Genes: WP_062053641.1

36. Nucleoside triphosphate pyrophosphorylase (ctp), EC 3.6.1.8
   CTP + H2O -> CMP + H+ + Diphosphate  (cytosol)
   Genes: WP_062059530.1

37. Ribonucleoside triphosphate reductase  CTP, EC 1.17.4.2
   CTP + Reduced thioredoxin -> DCTP + H2O + Oxidized thioredoxin  (cytosol)
   Genes: WP_062058938.1

38. Nucleoside-diphosphate kinase (ATP:dCDP), EC 2.7.4.6
   ATP + DCDP <-> ADP + DCTP  (cytosol)
   Genes: WP_062060834.1

39. Nucleoside triphosphate pyrophosphorylase (dctp), EC 3.6.1.65
   DCTP + H2O -> DCMP + H+ + Diphosphate  (cytosol)
   Genes: WP_062059530.1

40. Cytidylate kinase (dCMP), EC 2.7.4.25
   ATP + DCMP <-> ADP + DCDP  (cytosol)
   Genes: WP_062055327.1

41. 5'-nucleotidase (dCMP), EC 3.1.3.89
   DCMP + H2O -> Deoxycytidine + Phosphate  (cytosol)
   Genes: WP_062056710.1 or WP_062057507.1

42. Deoxycytidine deaminase, EC 3.5.4.5
   Deoxycytidine + H+ + H2O -> Deoxyuridine + Ammonium  (cytosol)
   Genes: WP_062062224.1

43. Deoxyuridine kinase (ATP:Deoxyuridine), EC 2.7.1.21
   ATP + Deoxyuridine -> ADP + DUMP + H+  (cytosol)
   Genes: WP_062053693.1

44. 5'-nucleotidase (dUMP), EC 3.1.3.89
   DUMP + H2O -> Deoxyuridine + Phosphate  (cytosol)
   Genes: WP_062056710.1 or WP_062057507.1 or WP_062062100.1

45. Thymidylate synthase, EC 2.1.1.45
   DUMP + 5,10-Methylenetetrahydrofolate -> 7,8-Dihydrofolate + DTMP  (cytosol)
   Genes: WP_062056327.1

46. DTMP kinase, EC 2.7.4.9
   ATP + DTMP <-> ADP + DTDP  (cytosol)

47. Nucleoside-diphosphate kinase (ATP:dTDP), EC 2.7.4.6
   ATP + DTDP <-> ADP + DTTP  (cytosol)
   Genes: WP_062060834.1

48. Nucleoside triphosphate pyrophosphorylase (dttp), EC 3.6.1.19
   DTTP + H2O -> DTMP + H+ + Diphosphate  (cytosol)
   Genes: WP_062059530.1

49. 5'-nucleotidase (dTMP), EC 3.1.3.89
   DTMP + H2O -> Phosphate + Thymidine  (cytosol)
   Genes: WP_062056710.1 or WP_062057507.1 or WP_062062100.1

50. Thymidine kinase (ATP:thymidine), EC 2.7.1.21
   ATP + Thymidine -> ADP + DTMP + H+  (cytosol)
   Genes: WP_062053693.1

51. Uridylate kinase (dUMP), EC 2.7.4.9
   ATP + DUMP <-> ADP + DUDP  (cytosol)
   Genes: WP_062055327.1

52. Nucleoside-diphosphate kinase (ATP:dUDP), EC 2.7.4.6
   ATP + DUDP <-> ADP + DUTP  (cytosol)
   Genes: WP_062060834.1

53. DUTP diphosphatase, EC 3.6.1.23
   DUTP + H2O -> DUMP + H+ + Diphosphate  (cytosol)
   Genes: WP_062054985.1

54. Ribonucleoside-diphosphate reductase (CDP), EC 1.17.4.1
   CDP + Reduced thioredoxin -> DCDP + H2O + Oxidized thioredoxin  (cytosol)
   Genes: WP_062054533.1 or (WP_062054681.1 and WP_062054683.1) or (WP_062054681.1 and WP_062054683.1 and WP_062058938.1)

55. GTP amine hydrolysis (spontaneous)
   GTP + H+ + H2O -> Ammonium + XTP  (cytosol)
   Genes: none (spontaneous)

56. Nucleoside triphosphate pyrophosphorylase (xtp), EC 3.6.1.66
   H2O + XTP -> H+ + Diphosphate + Xanthosine 5'-phosphate  (cytosol)
   Genes: WP_062059106.1

57. 5'-nucleotidase (XMP), EC 3.1.3.5
   H2O + Xanthosine 5'-phosphate -> Phosphate + Xanthosine  (cytosol)
   Genes: WP_062056710.1 or WP_062056954.1 or WP_062057507.1

58. Nucleoside-diphosphate kinase (ATP:GDP), EC 2.7.4.6
   ATP + GDP <-> ADP + GTP  (cytosol)
   Genes: WP_062060834.1

59. Nucleoside-diphosphate kinase (ATP:UDP), EC 2.7.4.6
   ATP + UDP <-> ADP + UTP  (cytosol)
   Genes: WP_062060834.1

60. Nucleoside triphosphate pyrophosphorylase (utp), EC 3.6.1.8
   H2O + UTP -> H+ + Diphosphate + UMP  (cytosol)
   Genes: WP_062059530.1

61. Ribonucleoside triphosphate reductase  UTP, EC 1.17.4.2
   Reduced thioredoxin + UTP -> DUTP + H2O + Oxidized thioredoxin  (cytosol)
   Genes: WP_062058938.1

62. Nicotinate-nucleotide adenylyltransferase, EC 2.7.7.18
   ATP + H+ + Nicotinate D-ribonucleotide <-> Deamino-NAD+ + Diphosphate  (cytosol)
   Genes: WP_062057237.1

63. 5'-nucleotidase (CMP), EC 3.1.3.91
   CMP + H2O -> Cytidine + Phosphate  (cytosol)
   Genes: WP_062056710.1 or WP_062056954.1 or WP_062057507.1

64. Cytidine deaminase, EC 3.5.4.5
   Cytidine + H+ + H2O -> Ammonium + Uridine  (cytosol)
   Genes: WP_062062224.1

65. ATP:cytidine 5'-phosphotransferase, EC 2.7.1.48
   ATP + Cytidine -> ADP + CMP + H+  (cytosol)
   Genes: WP_062060741.1

66. Cytidine kinase (GTP), EC 2.7.1.48
   Cytidine + GTP -> CMP + GDP + H+  (cytosol)
   Genes: WP_062060741.1

67. 5'-nucleotidase (AMP), EC 3.1.3.5
   AMP + H2O -> Adenosine + Phosphate  (cytosol)
   Genes: WP_062056710.1 or WP_062056954.1 or WP_062057507.1

68. Adenosine kinase, EC 2.7.1.74
   Adenosine + ATP -> ADP + AMP + H+  (cytosol)
   Genes: WP_062053656.1 or WP_062056282.1 or WP_082422620.1

69. Nucleoside-triphosphatase (GTP), EC 3.6.5.6
   GTP + H2O -> GDP + H+ + Phosphate  (cytosol)
   Genes: WP_062056172.1

70. Nucleoside triphosphate pyrophosphorylase (gtp), EC 3.6.1.8
   GTP + H2O -> GMP + H+ + Diphosphate  (cytosol)
   Genes: WP_062059530.1

71. Nucleoside triphosphate pyrophosphorylase (atp), EC 3.6.1.8
   ATP + H2O -> AMP + H+ + Diphosphate  (cytosol)
   Genes: WP_062059530.1

72. Pyruvate kinase(2), EC 2.7.1.40
   H+ + Phosphoenolpyruvate + UDP -> Pyruvate + UTP  (cytosol)
   Genes: WP_062053641.1

73. Pyruvate kinase(3), EC 2.7.1.40
   GDP + H+ + Phosphoenolpyruvate -> GTP + Pyruvate  (cytosol)
   Genes: WP_062053641.1

74. Ribonucleoside-diphosphate reductase (ADP), EC 1.17.4.1
   ADP + Reduced thioredoxin -> DADP + H2O + Oxidized thioredoxin  (cytosol)
   Genes: WP_062054533.1 or (WP_062054681.1 and WP_062054683.1) or (WP_062054681.1 and WP_062054683.1 and WP_062058938.1)

75. Deoxyadenylate kinase, EC 2.7.4.3
   ATP + DAMP <-> ADP + DADP  (cytosol)
   Genes: WP_062059581.1 or WP_082422620.1

76. Nucleoside-diphosphate kinase (ATP:dADP), EC 2.7.4.6
   ATP + DADP <-> ADP + DATP  (cytosol)
   Genes: WP_062060834.1

77. DATP amine hydrolysis (spontaneous)
   DATP + H+ + H2O -> DITP + Ammonium  (cytosol)
   Genes: none (spontaneous)

78. Nucleoside triphosphate pyrophosphorylase (ditp), EC 3.6.1.66
   DITP + H2O -> DIMP + H+ + Diphosphate  (cytosol)
   Genes: WP_062059106.1 or WP_062059530.1

79. 5'-nucleotidase (dIMP)
   DIMP + H2O -> Deoxyinosine + Phosphate  (cytosol)

80. Nucleoside triphosphate pyrophosphorylase (datp), EC 3.6.1.19
   DATP + H2O -> DAMP + H+ + Diphosphate  (cytosol)
   Genes: WP_062059530.1

81. 5'-nucleotidase (dAMP), EC 3.1.3.89
   DAMP + H2O -> Deoxyadenosine + Phosphate  (cytosol)
   Genes: WP_062056710.1 or WP_062057507.1

82. Ribonucleoside-diphosphate reductase (GDP), EC 1.17.4.1
   GDP + Reduced thioredoxin -> DGDP + H2O + Oxidized thioredoxin  (cytosol)
   Genes: WP_062054533.1 or (WP_062054681.1 and WP_062054683.1) or (WP_062054681.1 and WP_062054683.1 and WP_062058938.1)

83. Deoxyguanylate kinase (dGMP:ATP), EC 2.7.4.8
   ATP + DGMP <-> ADP + DGDP  (cytosol)
   Genes: WP_062057235.1

84. Nucleoside-diphosphate kinase (ATP:dGDP), EC 2.7.4.6
   ATP + DGDP <-> ADP + DGTP  (cytosol)
   Genes: WP_062060834.1

85. Nucleoside triphosphate pyrophosphorylase (dgtp), EC 3.6.1.19
   DGTP + H2O -> DGMP + H+ + Diphosphate  (cytosol)
   Genes: WP_062059530.1

86. 5'-nucleotidase (dGMP), EC 3.1.3.89
   DGMP + H2O -> Deoxyguanosine + Phosphate  (cytosol)
   Genes: WP_062056710.1 or WP_062057507.1

87. Nucleoside triphosphate tripolyhydrolase, EC 3.1.5.1
   DGTP + H2O -> Deoxyguanosine + Inorganic triphosphate  (cytosol)
   Genes: WP_062054730.1

88. Ribonucleoside-diphosphate reductase (UDP), EC 1.17.4.1
   Reduced thioredoxin + UDP -> DUDP + H2O + Oxidized thioredoxin  (cytosol)
   Genes: WP_062054533.1 or (WP_062054681.1 and WP_062054683.1) or (WP_062054681.1 and WP_062054683.1 and WP_062058938.1)

89. Ribonucleoside triphosphate reductase  ATP, EC 1.17.4.2
   ATP + Reduced thioredoxin -> DATP + H2O + Oxidized thioredoxin  (cytosol)
   Genes: WP_062058938.1

90. Ribonucleoside triphosphate reductase  GTP, EC 1.17.4.2
   GTP + Reduced thioredoxin -> DGTP + H2O + Oxidized thioredoxin  (cytosol)
   Genes: WP_062058938.1